Glycolysis/gluconeogenesis in Paenibacillus ihumii DSM 100664
Subsystem of AGORA2 Paenibacillus ihumii DSM 100664, a genome-scale metabolic model of Paenibacillus ihumii DSM 100664, version 2.01. It holds 32 reactions and 28 genes.
Reactions are grouped by the subsystem they have in other AGORA2 strains.

- Water + Salicin 6-phosphate -> 2-(Hydroxymethyl)phenol + D-Glucose 6-phosphate in the cytoplasm. 6-phospho-beta-glucosidase (EC 3.2.1.86), encoded by BN2762_RS03345 or BN2762_RS04160. MetaNetX MNXR68225.
- D-Glucose 6-phosphate <-> D-Fructose 6-phosphate in the cytoplasm. Glucose-6-Phosphate Isomerase (EC 5.3.1.9), encoded by BN2762_RS22675. MetaNetX MNXR102535.
- beta-D-glucose 6-phosphate <-> D-Fructose 6-phosphate in the cytoplasm. beta-D-Glucose 6-phosphate ketol-isomerase (EC 5.3.1.9), encoded by BN2762_RS22675. MetaNetX MNXR82946.
- ATP + D-Fructose 6-phosphate -> ADP + D-Fructose 1,6-bisphosphate + proton in the cytoplasm. Phosphofructokinase (EC 2.7.1.11), encoded by BN2762_RS20380. MetaNetX MNXR102507.
- D-Fructose 1,6-bisphosphate <-> Dihydroxyacetone phosphate + Glyceraldehyde 3-phosphate in the cytoplasm. Fructose-Bisphosphate Aldolase (EC 4.1.2.13), encoded by BN2762_RS02450 or BN2762_RS15990. Rhea 14732; KEGG R01068; MetaNetX MNXR99459.
- Dihydroxyacetone phosphate <-> Glyceraldehyde 3-phosphate in the cytoplasm. Triose-Phosphate Isomerase (EC 5.3.1.1), encoded by BN2762_RS02805. KEGG R01015; MetaNetX MNXR104918.
- Glyceraldehyde 3-phosphate + Nicotinamide adenine dinucleotide + hydrogenphosphate <-> 3-Phospho-D-glyceroyl phosphate + proton + Nicotinamide adenine dinucleotide - reduced in the cytoplasm. Glyceraldehyde-3-Phosphate Dehydrogenase (EC 1.2.1.12, 1.2.1.59), encoded by BN2762_RS02795. Rhea 10303; KEGG R01061; MetaNetX MNXR100040.
- 3-Phospho-D-glycerate + ATP <-> 3-Phospho-D-glyceroyl phosphate + ADP in the cytoplasm. Phosphoglycerate Kinase (EC 2.7.2.3), encoded by BN2762_RS02800. Rhea 14804; KEGG R01512; MetaNetX MNXR102538.
- D-Fructose 1,6-bisphosphate + Water -> D-Fructose 6-phosphate + hydrogenphosphate in the cytoplasm. Fructose-Bisphosphatase (EC 3.1.3.11), encoded by BN2762_RS11695. MetaNetX MNXR99465.
- D-Glucose 1-phosphate <-> D-Glucose 6-phosphate in the cytoplasm. Phosphoglucomutase (EC 5.4.2.2, 5.4.2.5, 5.4.2.8), no gene assigned. KEGG R08639; MetaNetX MNXR102548.
- Water + Salicin 6-phosphate -> 2-(Hydroxymethyl)phenol + beta-D-glucose 6-phosphate in the cytoplasm. Salicin 6 phosphate glucohydrolase (EC 3.2.1.86), encoded by BN2762_RS04160 or BN2762_RS03345. MetaNetX MNXR54928.
- beta D-Glucose 1-phosphate <-> beta-D-glucose 6-phosphate in the cytoplasm. phosphoglucomutase (EC 5.4.2.2), encoded by BN2762_RS04475 or BN2762_RS07320 or BN2762_RS09265. MetaNetX MNXR6562.
- Arbutin 6-phosphate + Water -> D-Glucose 6-phosphate + Hydroquinone in the cytoplasm. Arbutin 6-phosphate glucohydrolase (EC 3.2.1.86), encoded by BN2762_RS03345 or BN2762_RS04160. MetaNetX MNXR80352.
- Arbutin 6-phosphate + Water -> beta-D-glucose 6-phosphate + Hydroquinone in the cytoplasm. Arbutin 6-phosphate glucohydrolase (EC 3.2.1.86), encoded by BN2762_RS03345 or BN2762_RS04160. MetaNetX MNXR79708.
- Acetate + ATP + Coenzyme A -> Acetyl-CoA + AMP + Diphosphate in the cytoplasm. Acetyl Coenzyme A Synthetase (EC 6.2.1.1), encoded by BN2762_RS13910. Rhea 23179; KEGG R00235; MetaNetX MNXR95413.
- S-Acetyldihydrolipoamide + Coenzyme A <-> Acetyl-CoA + dihydrolipoamide in the cytoplasm. pyruvate dehydrogenase (dihydrolipoamide) reversible (EC 2.3.1.12), encoded by BN2762_RS16445. MetaNetX MNXR55828.
- dihydrolipoamide + Nicotinamide adenine dinucleotide -> proton + lipoamide + Nicotinamide adenine dinucleotide - reduced in the cytoplasm. pyruvate dehydrogenase (dihydrolipoamide dehydrogenase) (EC 1.8.1.4), encoded by BN2762_RS14780 or BN2762_RS16450. MetaNetX MNXR55548.
- Ethanol + Nicotinamide adenine dinucleotide <-> Acetaldehyde + proton + Nicotinamide adenine dinucleotide - reduced in the cytoplasm. alcohol dehydrogenase (ethanol) (EC 1.1.1.1, 1.1.1.71), encoded by BN2762_RS14505. Rhea 25293; KEGG R00754; MetaNetX MNXR95725.
- 6-Phospho-beta-D-glucosyl-(1,4)-D-glucose + Water -> D-Glucose 6-phosphate + D-glucose in the cytoplasm. 6-phospho-beta-glucosidase (EC 3.2.1.86), encoded by BN2762_RS04160 or BN2762_RS03345. MetaNetX MNXR93692.
- ATP + D-glucose -> ADP + D-Glucose 6-phosphate + proton in the cytoplasm. Hexokinase (D-Glucose:ATP) (EC 2.7.1.1, 2.7.1.2), encoded by BN2762_RS02695 or BN2762_RS10805. Rhea 17828; KEGG R00299; MetaNetX MNXR100612.
- D-Glycerate 2-phosphate <-> Water + Phosphoenolpyruvate in the cytoplasm. Enolase (EC 4.2.1.11), encoded by BN2762_RS02815. Rhea 10167; KEGG R00658; MetaNetX MNXR97932.
- ADP + proton + Phosphoenolpyruvate -> ATP + Pyruvate in the cytoplasm. Pyruvate Kinase (EC 2.7.1.40), encoded by BN2762_RS23820 or BN2762_RS20990. Rhea 18160; KEGG R00200; MetaNetX MNXR103371.
- L-lactate + Nicotinamide adenine dinucleotide <-> proton + Nicotinamide adenine dinucleotide - reduced + Pyruvate in the cytoplasm. L-Lactate Dehydrogenase (EC 1.1.1.27), encoded by BN2762_RS16650. Rhea 23447; KEGG R00703; MetaNetX MNXR101040.
- ATP + Water + Pyruvate -> AMP + 2 proton + Phosphoenolpyruvate + hydrogenphosphate in the cytoplasm. phosphoenolpyruvate synthase (EC 2.7.9.2), encoded by BN2762_RS17400. MetaNetX MNXR4414.
- GDP + proton + Phosphoenolpyruvate -> GTP + Pyruvate in the cytoplasm. GTP:Pyruvate O2-Phosphotransferase (EC 2.7.1.40), encoded by BN2762_RS20990 or BN2762_RS23820. MetaNetX MNXR73657.
- CDP + proton + Phosphoenolpyruvate -> CTP + Pyruvate in the cytoplasm. CTP:Pyruvate O2-Phosphotransferase (EC 2.7.1.40), encoded by BN2762_RS23820 or BN2762_RS20990. MetaNetX MNXR73676.
- proton + Phosphoenolpyruvate + UDP -> Pyruvate + UTP in the cytoplasm. UTP:Pyruvate O2-Phosphotransferase (EC 2.7.1.40), encoded by BN2762_RS23820 or BN2762_RS20990. MetaNetX MNXR73681.
- dADP + proton + Phosphoenolpyruvate -> dATP + Pyruvate in the cytoplasm. DATP:Pyruvate O2-Phosphotransferase (EC 2.7.1.40), encoded by BN2762_RS23820 or BN2762_RS20990. KEGG R01138; MetaNetX MNXR97145.
- dGDP + proton + Phosphoenolpyruvate -> dGTP + Pyruvate in the cytoplasm. DATP:Pyruvate O2-Phosphotransferase (EC 2.7.1.40), encoded by BN2762_RS20990 or BN2762_RS23820. MetaNetX MNXR59293.
- ATP + D-Glucose 1-phosphate + proton -> ADP alpha-D-glucoside(2-) + Diphosphate in the cytoplasm. glucose-1-phosphate adenylyltransferase (EC 2.7.7.27), encoded by BN2762_RS16565. MetaNetX MNXR33815.
- ATP + D-Tagatose 6-phosphate -> ADP + proton + D-Tagatose 1,6-biphosphate in the cytoplasm. Phosphofructokinase (EC 2.7.1.11), encoded by BN2762_RS20380. MetaNetX MNXR4173.
- D-Glycerate 2-phosphate <-> 3-Phospho-D-glycerate in the cytoplasm. Phosphoglycerate Mutase (EC 5.4.2.1, 5.4.2.11, 5.4.2.12), encoded by BN2762_RS02810 or BN2762_RS19315. Rhea 15904; KEGG R01518; MetaNetX MNXR102547.